Malonyl-CoA biosynthesis in Myotis lucifugus

Class: Lipid metabolism. Proteins placed by automatic annotation (unreviewed entries).

Sub-pathway: malonyl-CoA from acetyl-CoA
Step 1 of 1: acetyl-CoA carboxylase (EC 6.4.1.2). Genes: ACACB (G1P779), ACACA (G1PQT0)
  hydrogencarbonate + acetyl-CoA + ATP = malonyl-CoA + ADP + phosphate + H(+) [RHEA:11308]
